Organism: Lactuca sativa
Source: MapMan bin assignment (PLAZA 5.0)

Genes assigned to this bin (6):
Lsat_1_v5_gn_4_29981, Lsat_1_v5_gn_7_15100, Lsat_1_v5_gn_7_55701, Lsat_1_v5_gn_5_82881, Lsat_1_v5_gn_7_15080, Lsat_1_v5_gn_8_69380

MapMan bin: Protein homeostasis > proteolysis > serine-type peptidase activities > S8-class protease (subtilisin) families > protease (SBT2)
Identifier: 19.4.2.1.2
Parent bin: Protein homeostasis > proteolysis > serine-type peptidase activities > S8-class protease (subtilisin) families
